Organism: Botrytis cinerea B05.10. Proteins placed by automatic annotation (unreviewed entries).

Sub-pathway: (4-hydroxyphenyl)pyruvate from prephenate (NADP(+) route)
Step 1 of 1: prephenate dehydrogenase (NADP(+)) (EC 1.3.1.13). Genes: Bctyr1 (BCIN_03g06980, A0A384JDT0)
  prephenate + NADP(+) = 3-(4-hydroxyphenyl)pyruvate + CO2 + NADPH [RHEA:21640]

Pathway: L-tyrosine biosynthesis (amino-acid biosynthesis) in Botrytis cinerea B05.10.
